Glycogen biosynthesis in Edaphobacter aggregans

Class: Glycan biosynthesis. Proteins placed by automatic annotation (unreviewed entries).

Member: glucose-1-phosphate adenylyltransferase (EC 2.7.7.27). Genes: glgC (EDE15_3450, A0A3R9WIC9)
  alpha-D-glucose 1-phosphate + ATP + H(+) = ADP-alpha-D-glucose + diphosphate [RHEA:12120]
Member: starch synthase (EC 2.4.1.21). Genes: glgA (EDE15_5047, A0A3R9R6W9)
  [(1->4)-alpha-D-glucosyl](n) + ADP-alpha-D-glucose = [(1->4)-alpha-D-glucosyl](n+1) + ADP + H(+) [RHEA:18189]
